Disease: developmental and epileptic encephalopathy 64
Species: Mus musculus
Database: Rat Genome Database disease ontology annotations
Description: A developmental and epileptic encephalopathy characterized by infantile onset of seizures, severe intellectual disabilities, impaired motor functions, movement disorders, and postnatal microcephaly that has material basis in heterozygous mutation in the RHOBTB2 gene on chromosome 8p21.
Identifier: DOID:0070375
Synonyms: DEE64; early infantile epileptic encephalopathy 64; EIEE64; RHOBTB2-RELATED CONDITION
Parent terms: is a early infantile epileptic encephalopathy; is a autosomal dominant disease; is a developmental and epileptic encephalopathy
Evidence codes: ISO sequence orthology

Genes annotated directly (2):
- Rhobtb2 (Rho-related BTB domain containing 2): ISO from OMIM; ISO from ClinVar PMID:18298893
- Scn8a (sodium channel, voltage-gated, type VIII, alpha): ISO from ClinVar PMID:25741868
